D4AAV8
Organism: Rattus norvegicus (translated from human by orthology)
Identifier: D4AAV8

Regulation collected from pathway and interaction resources:
- Csnk2b (Casein kinase II subunit beta) acts on D4AAV8 [PhosphoSite; PMID 30885251]
- Binding partners, no direction known: Atf4 [HPRD, HuRI, InnateDB, IntAct; PMID 16169070, 25416956, 29892012, 31515488, 32296183]; Tp53 [BioGRID, HINT, HPRD, IntAct, Lit-BM-17, SPIKE; PMID 20159018, 30885251, 16169070]